A KEGG organism pathway
Organism: Moniliophthora perniciosa (Eukaryotes > Fungi > Basidiomycetes > Agaricomycetes)
Derived from the reference map by orthology, which does not show that the pathway is active here.

## Genes
  MPER_08677: hypothetical protein [K10773; EC 3.2.2.-, 4.2.99.18]
  MPER_04993: hypothetical protein [K03648; EC 3.2.2.27]
  MPER_06523: hypothetical protein [K03648; EC 3.2.2.27]
  MPER_06696: hypothetical protein [K10771; EC 3.1.11.2]
  MPER_15577: hypothetical protein [K08073; EC 3.1.3.32, 2.7.1.78]
  MPER_12749: hypothetical protein [K02330; EC 2.7.7.7, 4.2.99.-]
  MPER_08770: hypothetical protein [K02330; EC 2.7.7.7, 4.2.99.-]
  MPER_07935: hypothetical protein [K02332; EC 2.7.7.7]
  MPER_10466: hypothetical protein [K02328]
  MPER_08103: hypothetical protein [K03504]
  MPER_12255: hypothetical protein [K03505]
  MPER_10345: hypothetical protein [K02324; EC 2.7.7.7]
  MPER_11856: hypothetical protein [K03506; EC 2.7.7.7]
  MPER_11449: hypothetical protein [K04802]
  MPER_13118: hypothetical protein [K10755]
  MPER_07035: hypothetical protein [K04799; EC 3.1.-.-]

This pathway is Base excision repair - Moniliophthora perniciosa.
KEGG pathway mpr03410
Class: Genetic Information Processing > Replication and repair
